Lipopolysaccharide biosynthesis in Robinsoniella peoriensis WT
Subsystem of AGORA2 Robinsoniella peoriensis WT, a genome-scale metabolic model of Robinsoniella peoriensis WT, version 2.01. It holds 3 reactions and 4 genes.

1. Glucosyltransferase IV, reversible (GLCTR4r), EC 2.4.1.-
   phosphate + Sucrose ⇌ D-Fructose + D-Glucose 1-phosphate  (cytosol)
   Genes: QR40_RS14670 or QR40_RS16975

2. 3-deoxy-manno-octulosonate cytidylyltransferase (KDOCT2), EC 2.7.7.38
   CTP + 3-Deoxy-D-manno-2-octulosonate → CMP-3-deoxy-D-manno-octulosonate + Diphosphate  (cytosol)
   Genes: QR40_RS21415

3. dTDP-4-dehydrorhamnose reductase, reversible (TDPDRRr), EC 1.1.1.133
   dTDP-4-dehydro-6-deoxy-L-mannose(2-) + H+ + NADPH ⇌ dTDP-L-rhamnose + NADP+  (cytosol)
   Genes: QR40_RS21475

Genes: QR40_RS14670, QR40_RS16975, QR40_RS21415, QR40_RS21475